Organism: Aquipseudomonas alcaligenes NBRC 14159. Proteins placed by automatic annotation (unreviewed entries).

Sub-pathway: succinate from succinyl-CoA (ligase route)
Step 1 of 1: succinate--CoA ligase (ADP-forming) (EC 6.2.1.5); succinate--CoA ligase (GDP-forming) (EC 6.2.1.4). Genes: sucD (PA6_007_00960, U2ZJP3), sucC (PA6_007_00950, U3AVL4)
  succinate + ATP + CoA = succinyl-CoA + ADP + phosphate [RHEA:17661]
  GTP + succinate + CoA = succinyl-CoA + GDP + phosphate [RHEA:22120]

Sub-pathway: fumarate from succinate (eukaryal route)
Step 1 of 1: succinate dehydrogenase (EC 1.3.5.1). Genes: sdhA (PA6_007_00900, U3AVK9)
  a quinone + succinate = fumarate + a quinol [RHEA:40523]

Sub-pathway: (S)-malate from fumarate
Step 1 of 1: fumarate hydratase (EC 4.2.1.2). Genes: fumC (PA6_012_01010, U3B6I8)
  (S)-malate = fumarate + H2O [RHEA:12460]

Sub-pathway: oxaloacetate from (S)-malate (quinone route)
Step 1 of 1: malate dehydrogenase (quinone) (EC 1.1.5.4). Genes: mqo (PA6_034_00570, U2ZRZ4)
  (S)-malate + a quinone = a quinol + oxaloacetate [RHEA:46012]

Sub-pathway: isocitrate from oxaloacetate
Step 1 of 2: citrate synthase (unknown stereospecificity) (EC 2.3.3.16); citrate (Si)-synthase (EC 2.3.3.1). Genes: gltA (PA6_007_00870, U2Z1R6)
  oxaloacetate + acetyl-CoA + H2O = citrate + CoA + H(+) [RHEA:16845]
Step 1 of 2: citrate synthase (unknown stereospecificity) (EC 2.3.3.16); citrate (Si)-synthase (EC 2.3.3.1); 2-methylcitrate synthase (EC 2.3.3.5). Genes: prpC (PA6_007_01460, U2ZJU5)
  oxaloacetate + acetyl-CoA + H2O = citrate + CoA + H(+) [RHEA:16845]
  propanoyl-CoA + oxaloacetate + H2O = (2S,3S)-2-methylcitrate + CoA + H(+) [RHEA:23780]
Step 2 of 2: aconitate hydratase (EC 4.2.1.3); 2-methylisocitrate dehydratase (EC 4.2.1.99). Genes: acnB (PA6_006_02030, U3AV58)
  citrate = D-threo-isocitrate [RHEA:10336]
  (2S,3R)-3-hydroxybutane-1,2,3-tricarboxylate = 2-methyl-cis-aconitate + H2O [RHEA:17941]

Not placed at a step:
Other members. Genes: sdhD (PA6_007_00890, U3B455)

Pathway: tricarboxylic acid cycle (carbohydrate metabolism) in Aquipseudomonas alcaligenes NBRC 14159.
